Phosphatidylinositol phosphate biosynthesis in Mycobacterium sherrisii

Class: Phospholipid metabolism. Proteins placed by automatic annotation (unreviewed entries).

Member. Genes: BHQ21_21140 (A0A1E3SPZ8)
  a CDP-1,2-diacyl-sn-glycerol + 1D-myo-inositol 3-phosphate = a 1,2-diacyl-sn-glycero-3-phospho-(1D-myo-inositol-3-phosphate) + CMP + H(+) [RHEA:60504]
  1,2-di-(9Z-octadecenoyl)-sn-glycero-3-cytidine-5'-diphosphate + 1D-myo-inositol 3-phosphate = 1,2-di-(9Z-octadecenoyl)-sn-glycero-3-phospho-(1D-myo-inositol-3-phosphate) + CMP + H(+) [RHEA:61216]
